PlantSEED subsystem: F0F1-type ATP synthase (plastidial)

Organism: Phaseolus vulgaris. PlantSEED functional roles with their genes and reactions; genes were assigned by protein similarity to curated Arabidopsis enzymes.

Plastidial ATP synthase beta chain (EC 3.6.3.14)
  genes: Phvul.005G040400.1
  ADP [inside] + Phosphate [inside] + 4 H+ [outside] <=> H2O [inside] + ATP [inside] + 3 H+ [inside]
Plastidial ATP synthase delta chain
  genes: Phvul.003G211100.1
  ADP [inside] + Phosphate [inside] + 4 H+ [outside] <=> H2O [inside] + ATP [inside] + 3 H+ [inside]
Plastidial ATP synthase epsilon chain
  genes: Phvul.010G031400.1
  ADP [inside] + Phosphate [inside] + 4 H+ [outside] <=> H2O [inside] + ATP [inside] + 3 H+ [inside]
Plastidial ATP synthase gamma chain
  genes: Phvul.006G149700.1, Phvul.006G044600.1
  ADP [inside] + Phosphate [inside] + 4 H+ [outside] <=> H2O [inside] + ATP [inside] + 3 H+ [inside]

Class: Energy; Nucleic acids